Organism: Rattus norvegicus

Reactions catalysed
Adenosine triphosphate + Selenic acid => Adenylylselenate + Pyrophosphate
Adenosine triphosphate + Adenylylselenate => 3-Phosphoadenylylselenate + Adenosine diphosphate

Enzyme or complex: Bifunctional 3'-phosphoadenosine 5'-phosphosulfate synthase 1 (3'-phosphoadenosine 5'-phosphosulfate synthase 2, Papss2, UniProt B5DFH4)